Glycerophospholipid metabolism in Mycobacterium fragae

Class: Membrane lipid metabolism. Proteins placed by automatic annotation (unreviewed entries).

Member: glycerol-3-phosphate dehydrogenase [NAD(P)(+)] (EC 1.1.1.94); glycerol-3-phosphate dehydrogenase (NAD(+)) (EC 1.1.1.8). Genes: gpsA (AWC06_15880, A0A1X1US47), gpsA (AWC06_13440, A0A1X1UX01)
  sn-glycerol 3-phosphate + NAD(+) = dihydroxyacetone phosphate + NADH + H(+) [RHEA:11092]
  sn-glycerol 3-phosphate + NADP(+) = dihydroxyacetone phosphate + NADPH + H(+) [RHEA:11096]
